MapMan bin: Enzyme classification > EC_5 isomerases > EC_5.3 intramolecular oxidoreductase
Species: Triticum turgidum
Database: MapMan bin assignment (PLAZA 5.0)
Identifier: 50.5.3
Parent bin: Enzyme classification > EC_5 isomerases

Genes assigned to this bin (5):
TRITD2Av1G032620, TRITD2Av1G187500, TRITD2Bv1G041780, TRITD2Bv1G153150, TRITD3Av1G020230
